Organism: Escherichia coli O157:H7. Proteins placed by automatic annotation (unreviewed entries).

Sub-pathway: L-tryptophan from chorismate
Step 1 of 5: anthranilate synthase (EC 4.1.3.27). Genes: trpE (ECs_1836, A0A0H3JEI3)
  chorismate + L-glutamine = anthranilate + pyruvate + L-glutamate + H(+) [RHEA:21732]
Step 2 of 5: anthranilate phosphoribosyltransferase (EC 2.4.2.18); anthranilate synthase (EC 4.1.3.27). Genes: trpD (ECs_1835, A0A0H3JGC3)
  N-(5-phospho-beta-D-ribosyl)anthranilate + diphosphate = 5-phospho-alpha-D-ribose 1-diphosphate + anthranilate [RHEA:11768]
  chorismate + L-glutamine = anthranilate + pyruvate + L-glutamate + H(+) [RHEA:21732]

Pathway: L-tryptophan biosynthesis (amino-acid biosynthesis) in Escherichia coli O157:H7.
